A KEGG organism pathway
Organism: Cetobacterium somerae (Prokaryotes > Bacteria > Fusobacteriota > Cetobacterium)
The steps and any description are KEGG's general ones. This genome's genes are matched to them by orthology.

Reaction sequence 1:
1) Acetyl-CoA <=> Acetyl phosphate. Acetyl-CoA + Orthophosphate <=> CoA + Acetyl phosphate (R00230, EC 2.3.1.8). Catalysed by phosphate acetyltransferase: pta (MKD34_02410).
2) Acetyl phosphate <=> Acetate. ATP + Acetate <=> ADP + Acetyl phosphate (R00315, EC 2.7.2.1). Catalysed by acetate kinase: MKD34_02415.

Further reactions:
  L-Cysteate => Taurine. L-Cysteate <=> Taurine + CO2 (R01682, EC 4.1.1.15). Catalysed by glutamate decarboxylase: MKD34_12000.
  3-Sulfino-L-alanine => Hypotaurine. 3-Sulfino-L-alanine <=> Hypotaurine + CO2 (R02466, EC 4.1.1.15). Catalysed by glutamate decarboxylase: MKD34_12000.

Name of this pathway: Taurine and hypotaurine metabolism - Cetobacterium somerae
KEGG pathway csom00430
Class: Metabolism > Metabolism of other amino acids

Modules complete in this genome:
  Phosphate acetyltransferase-acetate kinase pathway, acetyl-CoA => acetate (M00579)
